Organism: Faecalibacter bovis ZY171143, genome GCF_017948305.1 (Bacteroidota); 3 of 10 orthologous groups of one pathway present.

- AcoB, Pyruvate/2-oxoglutarate/acetoin dehydrogenase complex, dehydrogenase (E1) component, beta subunit (COG0022; EC 1.2.4.1): J9309_RS04050 (WP_230477223.1, 326 aa), J9309_RS06695 (WP_230477810.1, 805 aa), J9309_RS12070 (WP_230476137.1, 685 aa)
  N(6)-[(R)-lipoyl]-L-lysyl-[protein] + pyruvate + H(+) = N(6)-[(R)-S(8)-acetyldihydrolipoyl]-L-lysyl-[protein] + CO2
- AceF, Pyruvate/2-oxoglutarate dehydrogenase complex, dihydrolipoamide acyltransferase (E2) component (COG0508; EC 2.3.1.12): J9309_RS06825 (WP_230475160.1, 439 aa), J9309_RS07525 (WP_230475284.1, 535 aa), J9309_RS08980 (WP_230477861.1, 414 aa), J9309_RS12075 (WP_230476138.1, 411 aa)
  N(6)-[(R)-dihydrolipoyl]-L-lysyl-[protein] + acetyl-CoA = N(6)-[(R)-S(8)-acetyldihydrolipoyl]-L-lysyl-[protein] + CoA
- AcoA, TPP-dependent pyruvate or acetoin dehydrogenase subunit alpha (COG1071; EC 1.2.4.1): J9309_RS06695 (WP_230477810.1, 805 aa), J9309_RS07520 (WP_121933387.1, 333 aa), J9309_RS12070 (WP_230476137.1, 685 aa)
  N(6)-[(R)-lipoyl]-L-lysyl-[protein] + pyruvate + H(+) = N(6)-[(R)-S(8)-acetyldihydrolipoyl]-L-lysyl-[protein] + CO2
Not found in this genome: PorA (COG0674), PorB (COG1013), PorG (COG1014), PorD (COG1144), PflD (COG1882), AceE (COG2609), PDC1 (COG3961)

Pathway or system: Pyruvate oxidation.
